One subsystem of EMBL GEMs Anaerobranca californiensis DSM 14826, a genome-scale metabolic model of Anaerobranca californiensis DSM 14826: 3 reactions and 3 genes.
The model file names no subsystems; reactions are grouped by the subsystem or pathway that their identifiers have in BiGG, VMH, KEGG or MetaCyc, so a group may be only a fragment of its pathway.

- FMN + H2O => Phosphate + Riboflavin in the cytosol. ACP1 FMN (EC 3.1.3.2), encoded by WP_072906900.1.
- GTP + 3 H2O => Formate + 2 H+ + Diphosphate + 2 5 Diamino 6 hydroxy 4 5 phosphoribosylamino pyrimidine in the cytosol. GTP cyclohydrolase II, encoded by WP_072907984.1.
- H+ + H2O + 2 5 Diamino 6 hydroxy 4 5 phosphoribosylamino pyrimidine => 5-Amino-6-(5'-phosphoribosylamino)uracil + Ammonium in the cytosol. Diaminohydroxyphosphoribosylaminopyrimidine deaminase, encoded by WP_072907982.1.

Subsystem: Riboflavin metabolism